Folate biosynthesis - Stenotrophomonas aracearum
KEGG pathway sarc00790
Organism: Stenotrophomonas aracearum (Prokaryotes > Bacteria > other Gammaproteobacteria > Stenotrophomonas)
Genes are placed on KEGG's reference pathway by orthology. The organism may not use every step.
Only part of this genome's gene assignments is listed here.
Class: Metabolism > Metabolism of cofactors and vitamins

PreQ1 biosynthesis, GTP => 7-Aminomethyl-7-deazaguanine (module M00988, complete in this genome):
1. GTP => Formamidopyrimidine nucleoside triphosphate. GTP + H2O <=> Formamidopyrimidine nucleoside triphosphate (R00428, EC 3.5.4.16). Catalysed by GTP cyclohydrolase IA: folE (PDM28_19100).
2. Formamidopyrimidine nucleoside triphosphate => 2,5-Diaminopyrimidine nucleoside triphosphate. Formamidopyrimidine nucleoside triphosphate + H2O <=> 2,5-Diaminopyrimidine nucleoside triphosphate + Formate (R05046, EC 3.5.4.16). Catalysed by GTP cyclohydrolase IA: folE.
3. 2,5-Diaminopyrimidine nucleoside triphosphate <=> 2,5-Diamino-6-(5'-triphosphoryl-3',4'-trihydroxy-2'-oxopentyl)-amino-4-oxopyrimidine (R05048, EC 3.5.4.16). Catalysed by GTP cyclohydrolase IA: folE.
4. 2,5-Diamino-6-(5'-triphosphoryl-3',4'-trihydroxy-2'-oxopentyl)-amino-4-oxopyrimidine => 7,8-Dihydroneopterin 3'-triphosphate. 7,8-Dihydroneopterin 3'-triphosphate + H2O <=> 2,5-Diamino-6-(5'-triphosphoryl-3',4'-trihydroxy-2'-oxopentyl)-amino-4-oxopyrimidine (R04639, EC 3.5.4.16). Catalysed by GTP cyclohydrolase IA: folE.
5. 7,8-Dihydroneopterin 3'-triphosphate => 6-Carboxy-5,6,7,8-tetrahydropterin. 7,8-Dihydroneopterin 3'-triphosphate + H2O <=> 6-Carboxy-5,6,7,8-tetrahydropterin + Acetaldehyde + Triphosphate (R09959, EC 4.1.2.50). Catalysed by 6-pyruvoyltetrahydropterin/6-carboxytetrahydropterin synthase: queD (PDM28_02760).
6. 6-Carboxy-5,6,7,8-tetrahydropterin => 7-Carboxy-7-carbaguanine. 6-Carboxy-5,6,7,8-tetrahydropterin <=> 7-Carboxy-7-carbaguanine + Ammonia (R10002, EC 4.3.99.3). Catalysed by 7-carboxy-7-deazaguanine synthase: queE (PDM28_14615).
7. 7-Carboxy-7-carbaguanine => 7-Cyano-7-carbaguanine. 2 ATP + Ammonia + 7-Carboxy-7-carbaguanine <=> 2 AMP + 2 Diphosphate + 7-Cyano-7-carbaguanine (R09978, EC 6.3.4.20). Catalysed by 7-cyano-7-deazaguanine synthase: queC (PDM28_14610).
8. 7-Cyano-7-carbaguanine => 7-Aminomethyl-7-carbaguanine. 7-Aminomethyl-7-carbaguanine + 2 NADP+ <=> 7-Cyano-7-carbaguanine + 2 NADPH + 2 H+ (R07605, EC 1.7.1.13). Catalysed by 7-cyano-7-deazaguanine reductase: queF (PDM28_17360).

Tetrahydrofolate biosynthesis, GTP => THF (module M00126, partly present):
1. GTP => Formamidopyrimidine nucleoside triphosphate. Reaction R00428 (folE), as in step 1 of module M00988.
2. Formamidopyrimidine nucleoside triphosphate => 2,5-Diaminopyrimidine nucleoside triphosphate. Reaction R05046 (folE), as in step 2 of module M00988.
3. 2,5-Diaminopyrimidine nucleoside triphosphate => 2,5-Diamino-6-(5'-triphosphoryl-3',4'-trihydroxy-2'-oxopentyl)-amino-4-oxopyrimidine. Reaction R05048 (folE), as in step 3 of module M00988.
4. 2,5-Diamino-6-(5'-triphosphoryl-3',4'-trihydroxy-2'-oxopentyl)-amino-4-oxopyrimidine => 7,8-Dihydroneopterin 3'-triphosphate. Reaction R04639 (folE), as in step 4 of module M00988.
5. 7,8-Dihydroneopterin 3'-triphosphate => Dihydroneopterin phosphate. Reaction R04638.
6. Dihydroneopterin phosphate => 7,8-Dihydroneopterin. Reaction R04621.
7. 7,8-Dihydroneopterin => 6-(Hydroxymethyl)-7,8-dihydropterin. 7,8-Dihydroneopterin <=> Glycolaldehyde + 6-(Hydroxymethyl)-7,8-dihydropterin (R03504, EC 4.1.2.25). Catalysed by 7,8-dihydroneopterin aldolase/epimerase/oxygenase: folB (PDM28_02135).
8. 6-(Hydroxymethyl)-7,8-dihydropterin => 6-Hydroxymethyl-7,8-dihydropterin diphosphate. ATP + 6-(Hydroxymethyl)-7,8-dihydropterin <=> AMP + 6-Hydroxymethyl-7,8-dihydropterin diphosphate (R03503, EC 2.7.6.3). Catalysed by 2-amino-4-hydroxy-6-hydroxymethyldihydropteridine diphosphokinase: folK (PDM28_07435), folK (PDM28_16100).
9. From the product of step 7: 6-(Hydroxymethyl)-7,8-dihydropterin => Dihydropteroate. 6-(Hydroxymethyl)-7,8-dihydropterin + 4-Aminobenzoate <=> Dihydropteroate + H2O (R03066, EC 2.5.1.15). Catalysed by dihydropteroate synthase: folP (PDM28_07285).
10. From the product of step 8: 6-Hydroxymethyl-7,8-dihydropterin diphosphate => Dihydropteroate. 6-Hydroxymethyl-7,8-dihydropterin diphosphate + 4-Aminobenzoate <=> Diphosphate + Dihydropteroate (R03067, EC 2.5.1.15). Catalysed by dihydropteroate synthase: folP.
11. Dihydropteroate => Dihydrofolate. ATP + Dihydropteroate + L-Glutamate <=> ADP + Orthophosphate + Dihydrofolate (R02237, EC 6.3.2.12, 6.3.2.17). Catalysed by dihydrofolate synthase / folylpolyglutamate synthase: folC (PDM28_04240).
12. Dihydrofolate <=> Tetrahydrofolate. Reaction R00936 or R00939.

Further reactions:
  GTP => 2,5-Diamino-6-(5-phospho-D-ribosylamino)pyrimidin-4(3H)-one. GTP + 4 H2O <=> Formate + 2,5-Diamino-6-(5-phospho-D-ribosylamino)pyrimidin-4(3H)-one + 2 Orthophosphate (R00425, EC 3.5.4.25). Catalysed by GTP cyclohydrolase II: ribA (PDM28_16830); 3,4-dihydroxy 2-butanone 4-phosphate synthase / GTP cyclohydrolase II: ribB (PDM28_03265).
  7,8-Dihydroneopterin 3'-triphosphate => 6-Pyruvoyltetrahydropterin. 7,8-Dihydroneopterin 3'-triphosphate <=> 6-Pyruvoyltetrahydropterin + Triphosphate (R04286, EC 4.2.3.12). Catalysed by 6-pyruvoyltetrahydropterin/6-carboxytetrahydropterin synthase: queD.
  GTP => (8S)-3',8-Cyclo-7,8-dihydroguanosine 5'-triphosphate. GTP + S-Adenosyl-L-methionine + Reduced acceptor <=> (8S)-3',8-Cyclo-7,8-dihydroguanosine 5'-triphosphate + 5'-Deoxyadenosine + L-Methionine + Acceptor (R09394, EC 4.1.99.22). Catalysed by GTP 3',8-cyclase: moaA (PDM28_09155).
  (8S)-3',8-Cyclo-7,8-dihydroguanosine 5'-triphosphate => Precursor Z. (8S)-3',8-Cyclo-7,8-dihydroguanosine 5'-triphosphate + H2O <=> Precursor Z + Diphosphate (R11372, EC 4.6.1.17). Catalysed by cyclic pyranopterin monophosphate synthase: moaCB (PDM28_09160).
  7,8-Dihydroneopterin => 7,8-Dihydroxanthopterin. 7,8-Dihydroneopterin + Oxygen <=> 7,8-Dihydroxanthopterin + Formate + Glycolaldehyde (R11037, EC 1.13.11.81). Catalysed by 7,8-dihydroneopterin aldolase/epimerase/oxygenase: folB.
  7,8-Dihydroneopterin <=> 7,8-Dihydromonapterin (R11073, EC 5.1.99.8). Catalysed by 7,8-dihydroneopterin aldolase/epimerase/oxygenase: folB.
  Tetrahydrofolate <=> THF-L-glutamate. ATP + Tetrahydrofolate + L-Glutamate <=> ADP + Orthophosphate + THF-L-glutamate (R00942, EC 6.3.2.17). Catalysed by dihydrofolate synthase / folylpolyglutamate synthase: folC.
  Tetrahydrobiopterin => 4a-Hydroxytetrahydrobiopterin. L-Phenylalanine + Tetrahydrobiopterin + Oxygen <=> L-Tyrosine + 4a-Hydroxytetrahydrobiopterin (R07211, EC 1.14.16.1). Catalysed by phenylalanine-4-hydroxylase: phhA (PDM28_00525).
  THF-polyglutamate <=> THF-polyglutamate. ATP + THF-polyglutamate(n) + L-Glutamate <=> ADP + Orthophosphate + THF-polyglutamate(n+1) (R04241, EC 6.3.2.17). Catalysed by dihydrofolate synthase / folylpolyglutamate synthase: folC.

Modules complete in this genome:
  PreQ1 biosynthesis, GTP => 7-Aminomethyl-7-deazaguanine (M00988)
